# Glycolysis / Gluconeogenesis - Ignavigranum ruoffiae
KEGG pathway iru00010
Organism: Ignavigranum ruoffiae (Prokaryotes > Bacteria > Bacilli > Ignavigranum)
The steps and any description are KEGG's general ones. This genome's genes are matched to them by orthology.
Only part of this genome's gene assignments is listed here.
Class: Metabolism > Carbohydrate metabolism

[Pyruvate oxidation, pyruvate => acetyl-CoA (module M00307, complete in this genome)]
1) Pyruvate + Thiamin diphosphate => 2-(alpha-Hydroxyethyl)thiamine diphosphate. Pyruvate + Thiamin diphosphate <=> 2-(alpha-Hydroxyethyl)thiamine diphosphate + CO2 (R00014, EC 1.2.4.1). Catalysed by pyruvate dehydrogenase E1 component subunit alpha: pdhA (M0R79_09085); pyruvate dehydrogenase E1 component subunit beta: M0R79_09080.
2) 2-(alpha-Hydroxyethyl)thiamine diphosphate + Enzyme N6-(lipoyl)lysine <=> [Dihydrolipoyllysine-residue acetyltransferase] S-acetyldihydrolipoyllysine + Thiamin diphosphate (R03270, EC 1.2.4.1). Catalysed by pyruvate dehydrogenase E1 component subunit alpha: pdhA; pyruvate dehydrogenase E1 component subunit beta: M0R79_09080.
3) [Dihydrolipoyllysine-residue acetyltransferase] S-acetyldihydrolipoyllysine <=> Acetyl-CoA + Enzyme N6-(dihydrolipoyl)lysine. Acetyl-CoA + Enzyme N6-(dihydrolipoyl)lysine <=> CoA + [Dihydrolipoyllysine-residue acetyltransferase] S-acetyldihydrolipoyllysine (R02569, EC 2.3.1.12). Catalysed by pyruvate dehydrogenase E2 component (dihydrolipoyllysine-residue acetyltransferase): M0R79_09075.
* Alternative to steps 1-3: Pyruvate => Acetyl-CoA. Pyruvate + CoA + NAD+ <=> Acetyl-CoA + CO2 + NADH + H+ (R00209, EC 1.2.1.104). Catalysed by pyruvate dehydrogenase E1 component subunit alpha: pdhA; pyruvate dehydrogenase E1 component subunit beta: M0R79_09080; dihydrolipoyl dehydrogenase: lpdA (M0R79_01330), lpdA (M0R79_09070); pyruvate dehydrogenase E2 component (dihydrolipoyllysine-residue acetyltransferase): M0R79_09075.
4) Enzyme N6-(dihydrolipoyl)lysine <=> Enzyme N6-(lipoyl)lysine. Enzyme N6-(dihydrolipoyl)lysine + NAD+ <=> Enzyme N6-(lipoyl)lysine + NADH + H+ (R07618, EC 1.8.1.4). Catalysed by dihydrolipoyl dehydrogenase: lpdA.

[Further reactions]
* D-Fructose 6-phosphate => D-Fructose 1,6-bisphosphate. ATP + D-Fructose 6-phosphate <=> ADP + D-Fructose 1,6-bisphosphate (R00756, EC 2.7.1.11). Catalysed by 6-phosphofructokinase 1: pfkA (M0R79_08115).
* D-Glyceraldehyde 3-phosphate <=> 3-Phospho-D-glyceroyl phosphate. D-Glyceraldehyde 3-phosphate + Orthophosphate + NAD+ <=> 3-Phospho-D-glyceroyl phosphate + NADH + H+ (R01061, EC 1.2.1.12). Catalysed by glyceraldehyde 3-phosphate dehydrogenase (phosphorylating): gap (M0R79_00145), gap (M0R79_00155).
* 3-Phospho-D-glycerate <=> 2-Phospho-D-glycerate. 2-Phospho-D-glycerate <=> 3-Phospho-D-glycerate (R01518, EC 5.4.2.12). Catalysed by 2,3-bisphosphoglycerate-independent phosphoglycerate mutase: gpmI (M0R79_00130).
* 2-Phospho-D-glycerate <=> Phosphoenolpyruvate. 2-Phospho-D-glycerate <=> Phosphoenolpyruvate + H2O (R00658, EC 4.2.1.11). Catalysed by enolase 1/2/3: eno (M0R79_00125).
* Pyruvate <=> Phosphoenolpyruvate. ATP + Pyruvate + H2O <=> AMP + Phosphoenolpyruvate + Orthophosphate (R00199, EC 2.7.9.2). Catalysed by pyruvate, water dikinase: M0R79_02380.
* Pyruvate <=> Phosphoenolpyruvate. ATP + Pyruvate + Orthophosphate <=> AMP + Phosphoenolpyruvate + Diphosphate (R00206, EC 2.7.9.1). Catalysed by pyruvate, orthophosphate dikinase: ppdK (M0R79_06235).
* Ethanol <=> Acetaldehyde. Ethanol + NAD+ <=> Acetaldehyde + NADH + H+ (R00754, EC 1.1.1.1). Catalysed by acetaldehyde dehydrogenase / alcohol dehydrogenase: adhE (M0R79_01575).
* D-Glucose => alpha-D-Glucose 6-phosphate. Protein N(pi)-phospho-L-histidine + D-Glucose <=> Protein histidine + alpha-D-Glucose 6-phosphate (R02738, EC 2.7.1.199). Catalysed by sugar PTS system EIIA component: M0R79_06425.
* Salicin => Salicin 6-phosphate. Protein N(pi)-phospho-L-histidine + Salicin <=> Protein histidine + Salicin 6-phosphate (R04394, EC 2.7.1.-). Catalysed by sugar PTS system EIIA component: M0R79_06425.
* Salicin 6-phosphate => beta-D-Glucose 6-phosphate. Salicin 6-phosphate + H2O <=> Salicyl alcohol + beta-D-Glucose 6-phosphate (R05134, EC 3.2.1.86). Catalysed by 6-phospho-beta-glucosidase: M0R79_01520; 6-phospho-beta-glucosidase: M0R79_01535, M0R79_05665.
* Arbutin => Arbutin 6-phosphate. Protein N(pi)-phospho-L-histidine + Arbutin <=> Protein histidine + Arbutin 6-phosphate (R05132, EC 2.7.1.-). Catalysed by sugar PTS system EIIA component: M0R79_06425.
* Arbutin 6-phosphate => beta-D-Glucose 6-phosphate. Arbutin 6-phosphate + H2O <=> Hydroquinone + beta-D-Glucose 6-phosphate (R05133, EC 3.2.1.86). Catalysed by 6-phospho-beta-glucosidase: M0R79_01520; 6-phospho-beta-glucosidase: M0R79_01535, M0R79_05665.

[Modules complete in this genome]
* Glycolysis, core module involving three-carbon compounds (M00002)
* Pyruvate oxidation, pyruvate => acetyl-CoA (M00307)
